Organism: Caenorhabditis elegans

Inferred computationally, by protein orthology, from the curated human pathway; names of forms and residue numbers follow that pathway's proteins.

Steps, following the curated links (steps without a link are placed after those that make their inputs):

1. Liganded Gq-activating GPCRs bind inactive heterotrimeric Gq
Reaction: Ligand:GPCR complexes that activate Gq/11 [photoreceptor disc membrane] + Heterotrimeric G-protein Gq/11 (inactive) [plasma membrane] -> Ligand:GPCR complexes that activate Gq/11:Heterotrimeric G-protein Gq (inactive) [plasma membrane]
Where:
  Ligand:GPCR complexes that activate Gq/11 = any of CHRM1,3,5:AcCho, ADRA1A,B,D:ADR,NAd, HTR2A-C:5HT, P2RY5:LPA, P2RY9:LPA, P2RY10:LPA, Melanospin:photon, CYSLTR1:LTC4,LTD4,LTE4, CYSLTR2:LTC4,LTD4,LTE4, GPR17:UDP, LTB4R,LTB4R2:LTB, pH sensing receptors:H+, Group I Metabotropic glutamate receptors:Glu
  CHRM1,3,5:AcCho = complex of AcCho, CHRM1,3,5
  AcCho = acetylcholine
  CHRM1,3,5 = any of gar-3, Homologues of CHRM5, Homologues of CHRM3
  Homologues of CHRM5 = any of gar-2, gar-1, gar-3
  Homologues of CHRM3 = any of gar-2, gar-1, gar-3
  ADRA1A,B,D:ADR,NAd = complex of ADR, NAd, ser-5
  ADR, NAd = any of ADR, NAd
  ADR = (R)-adrenaline(1+)
  NAd = (R)-noradrenaline(1+)
  HTR2A-C:5HT = complex of 5HT, dop-6
  5HT = serotonin(1+)
  P2RY5:LPA = complex of gnrr-4, LPA
  LPA = 1-octadec-9-enoylglycero-3-phosphate
  P2RY9:LPA = complex of gnrr-4, LPA
  P2RY10:LPA = complex of LPA, gnrr-4
  Melanospin:photon = complex of OPN4 (ZK813.5), Photon
  CYSLTR1:LTC4,LTD4,LTE4 = complex of Homologues of CYSLTR1, LTC4,LTD4,LTE4
  Homologues of CYSLTR1 = any of npr-21(1-337), CYSLTR1 (AH9.4), npr-27(1-337), CYSLTR1 (ZC266.1), npr-14(1-337)
  LTC4,LTD4,LTE4 = any of LTC4, LTD4, LTE4
  LTC4 = leukotriene C4(2-)
  LTD4 = leukotriene D4(1-)
  LTE4 = leukotriene E4(1-)
  CYSLTR2:LTC4,LTD4,LTE4 = complex of LTC4,LTD4,LTE4, Homologues of CYSLTR2
  Homologues of CYSLTR2 = any of npr-21(1-346), CYSLTR2 (AH9.4), npr-27(1-346), CYSLTR2 (ZC266.1), npr-14(1-346)
  GPR17:UDP = complex of gnrr-4, UDP
  LTB4R,LTB4R2:LTB = complex of LTB4R,LTB4R2, LTB4
  LTB4R,LTB4R2 = any of Homologues of LTB4R, Homologues of LTB4R2
  Homologues of LTB4R = any of npr-21(1-352), LTB4R (AH9.4), npr-27(1-352), LTB4R (ZC266.1), npr-14(1-352)
  Homologues of LTB4R2 = any of npr-21(1-358), LTB4R2 (AH9.4), npr-27(1-358), LTB4R2 (ZC266.1), npr-14(1-358)
  LTB4 = leukotriene B4(1-)
  pH sensing receptors:H+ = complex of H+, gnrr-4
  Group I Metabotropic glutamate receptors:Glu = complex of L-Glu, GRM1,GRM5
  L-Glu = L-glutamate(1-)
  GRM1,GRM5 = any of mgl-2, Homologues of GRM5
  Homologues of GRM5 = any of GRM5 (F35H10.10), mgl-2
  Heterotrimeric G-protein Gq/11 (inactive) = complex of G-protein alpha (q/11):GDP, G-protein beta-gamma complex
  G-protein alpha (q/11):GDP = complex of G-protein alpha (q/11/14/15), GDP
  G-protein alpha (q/11/14/15) = any of GNA11 (egl-30), GNA14 (egl-30)
  G-protein beta-gamma complex = complex of G-protein gamma subunit, GNB
  G-protein gamma subunit = any of gpc-1, gpc-2
  GNB = any of gpb-1, gpb-2
  Ligand:GPCR complexes that activate Gq/11:Heterotrimeric G-protein Gq (inactive) = complex of Ligand:GPCR complexes that activate Gq/11, Heterotrimeric G-protein Gq/11 (inactive)
Evidence (PubMed): 16754659
Follows, from another pathway: CHRM1,3,5 bind acetylcholine; ADRA1A,B,D bind ADR,NAd; 5-HT2 receptor can bind serotonin; P2Y5 receptor can bind to LPA; P2Y9 receptor can bind to LPA; P2Y10 receptor can bind to LPA; Melanospin is stimulated by light; GPR4, GPR65, GPR132 and OGR1 are pH sensing receptors; Metabotropic glutamate receptors bind glutamate
Next: step 2

2. Liganded Gq/11-activating GPCRs act as GEFs for Gq/11
Reaction: Ligand:GPCR complexes that activate Gq/11:Heterotrimeric G-protein Gq (inactive) [plasma membrane] + GTP [cytosol] -> GDP [cytosol] + Ligand:GPCR complexes that activate Gq/11:Heterotrimeric G-protein Gq (active) [plasma membrane]
Catalysed by: LTC4:CyslTR1,2 [plasma membrane], guanyl-nucleotide exchange factor activity
Where:
  Ligand:GPCR complexes that activate Gq/11:Heterotrimeric G-protein Gq (active) = complex of G protein-GTP, Ligand:GPCR complexes that activate Gq/11
  G protein-GTP = complex of G protein alpha:GTP complex, G-protein beta-gamma complex
  G protein alpha:GTP complex = complex of GTP, G-protein alpha (q/11/14/15)
  LTC4:CyslTR1,2 = complex of CYSLTR1,CYSLTR2, LTC4
  CYSLTR1,CYSLTR2 = any of Homologues of CYSLTR1, Homologues of CYSLTR2
Evidence (PubMed): 1905813, 16754659, 8664309, 3086311, 10191087
Next: step 3

3. The Ligand:GPCR:Gq complex dissociates
Reaction: Ligand:GPCR complexes that activate Gq/11:Heterotrimeric G-protein Gq (active) [plasma membrane] -> G protein alpha:GTP complex [plasma membrane] + GPCRs that activate Gq/11 [photoreceptor disc membrane] + Ligands of GPCRs that activate Gq/11 [extracellular region] + G-protein beta-gamma complex [plasma membrane]
Where:
  GPCRs that activate Gq/11 = any of Homologues of AGTR1, npr-4, BDKRB1,BDKRB2, CHRM1,3,5, ser-5, dop-6, gnrr-1, gnrr-4, OPN4 (ZK813.5), Homologues of CYSLTR1, Homologues of CYSLTR2, Homologues of CCKBR, Homologues of KISS1R, LTB4R,LTB4R2, tkr-1, NTSR1,NTSR2, npr-32(1-333), Homologues of MLNR, trhr-1, Homologues of UTS2R, Homologues of GHSR, MCHR1,MCHR2, NMUR1,NMUR2, Homologues of NMUR2, GRM1,GRM5
  Homologues of AGTR1 = any of npr-33(1-359), npr-31(1-359), npr-15(1-359)
  BDKRB1,BDKRB2 = any of Homologues of BDKRB1, Homologues of BDKRB2
  Homologues of BDKRB1 = any of npr-33(1-353), npr-31(1-353), npr-15(1-353)
  Homologues of BDKRB2 = any of npr-33(1-391), npr-31(1-391), npr-15(1-391)
  Homologues of CCKBR = any of dcar-1, nmur-2, nmur-1
  Homologues of KISS1R = any of npr-21(1-398), KISS1R (AH9.4), npr-27(1-398), KISS1R (ZC266.1), npr-14(1-398)
  NTSR1,NTSR2 = any of Homologues of NTSR1, Homologues of NTSR2
  Homologues of NTSR1 = any of dcar-1, nmur-2, nmur-1
  Homologues of NTSR2 = any of dcar-1, nmur-2, nmur-1
  Homologues of MLNR = any of dcar-1, nmur-2, nmur-1
  Homologues of UTS2R = any of npr-21(1-389), UTS2R (AH9.4), npr-27(1-389), UTS2R (ZC266.1), npr-14(1-389)
  Homologues of GHSR = any of dcar-1, nmur-2, nmur-1
  MCHR1,MCHR2 = any of Homologues of MCHR1, Homologues of MCHR2
  Homologues of MCHR1 = any of npr-26(1-353), A0A2C9C3A4(1-353), npr-16(1-353), MCHR1 (H09F14.1), MCHR1 (npr-17), npr-18(1-353), npr-28(1-353), npr-24(1-353), npr-23(1-353), MCHR1 (F16C3.1)
  Homologues of MCHR2 = any of npr-21(1-340), MCHR2 (AH9.4), npr-27(1-340), MCHR2 (ZC266.1), npr-14(1-340)
  NMUR1,NMUR2 = any of nmur-2, Homologues of NMUR2
  Homologues of NMUR2 = any of dcar-1, nmur-2, nmur-1
  Ligands of GPCRs that activate Gq/11 = any of AcCho, ADR, NAd, Hist, 5HT, ADP, ATP, LPA, UDP, Photon, Ca2+, TXA2, LTC4,LTD4,LTE4, GPRC6A ligands, FPR2 ligands, LTB4, PGE2, PGF2a, PAF, FFAR1 ligands, FFAR2 ligands, FFAR3 ligands, H+, L-Glu, Dopa, FFAR4 ligands, Zn2+
  Hist = histaminium
  TXA2 = thromboxane A2(1-)
  GPRC6A ligands = any of Basic L-amino acids, Ca2+
  Basic L-amino acids = any of L-Arg, L-Lys, L-Orn
  L-Arg = L-argininium(1+)
  L-Lys = L-lysinium(1+)
  L-Orn = L-ornithinium(1+)
  FPR2 ligands = any of LXA4, nex-3, APP(672-713) (apl-1)
  LXA4 = lipoxin A4(1-)
  PGE2 = prostaglandin E2(1-)
  PGF2a = prostaglandin F2alpha(1-)
  PAF = 2-O-acetyl-1-O-octadecyl-sn-glycero-3-phosphocholine
  FFAR1 ligands = any of PALM, pentadecanoate, OLEA, DDCX
  PALM = hexadecanoate
  OLEA = oleate
  DDCX = dodecanoate
  FFAR2 ligands = any of CH3COO-, C2H5COO-, BUT, Valerate, HXA, HCOOH
  CH3COO- = acetic acid
  C2H5COO- = propionic acid
  BUT = butyrate
  HXA = hexanoate
  HCOOH = formate
  FFAR3 ligands = any of BUT, C2H5COO-, Valerate, CH3COO-, HCOOH
  Dopa = L-dopa zwitterion
  FFAR4 ligands = any of 11,14,17-eicosatrienoic acid, 8,11,14-Eicosatrienoic acid, ELDA, EPA, MYSA, Stearate, ALA, GLA, Pmoa, DTTA, DPA, DHA, PALM, OLEA
  11,14,17-eicosatrienoic acid = all-cis-icosa-11,14,17-trienoic acid
  8,11,14-Eicosatrienoic acid = all-cis-icosa-8,11,14-trienoic acid
  ELDA = elaidic acid
  EPA = all-cis-5,8,11,14,17-icosapentaenoate
  MYSA = tetradecanoic acid
  Stearate = magnesium distearate
  ALA = alpha-linolenic acid
  GLA = gamma-linolenic acid
  Pmoa = palmitoleic acid
  DTTA = all-cis-docosa-7,10,13,16-tetraenoic acid
  DPA = (7Z,10Z,13Z,16Z,19Z)-docosapentaenoate
  DHA = (4Z,7Z,10Z,13Z,16Z,19Z)-docosahexaenoate
Evidence (PubMed): 8736705, 18577758
Next: step 7, step 9, step 4, step 11, step 10
Leads on, in another pathway, to: PAK1:ARHGEF6 complex binds G-protein beta-gamma complex

4. Active G alpha (q) binds RGS proteins
Reaction: G protein alpha:GTP complex + RGS1,2,3,4,5,13,16,17,18,19,21 -> G alpha (q):GTP:RGS
Location: plasma membrane
Where:
  RGS1,2,3,4,5,13,16,17,18,19,21 = any of Homologues of RGS1, Homologues of RGS13, Homologues of RGS16, Homologues of RGS17, Homologues of RGS18, rgs-2, Homologues of RGS2, rgs-4, rgs-7, Homologues of RGS5
  Homologues of RGS1 = any of rgs-4, rgs-6
  Homologues of RGS13 = any of rgs-4, rgs-6
  Homologues of RGS16 = any of rgs-8.1(1-202), rgs-10(1-202), rgs-11(1-202), rgs-9, rgs-7
  Homologues of RGS17 = any of rgs-1, rgs-2, rgs-3
  Homologues of RGS18 = any of rgs-4, rgs-6
  Homologues of RGS2 = any of rgs-4, rgs-6
  Homologues of RGS5 = any of rgs-4, rgs-6
  G alpha (q):GTP:RGS = complex of G protein alpha:GTP complex, RGS1,2,3,4,5,13,16,17,18,19,21
Evidence (PubMed): 18434541, 12120503
Next: step 5

5. G alpha (q) in G (q):RGS complex is inactivated
Reaction: G alpha (q):GTP:RGS [plasma membrane] -> G alpha (q):GDP:RGS [plasma membrane] + Pi [cytosol]
Catalysed by: G alpha (q):GTP:RGS [plasma membrane], GTPase activity (active unit: Homologues of RGS2) (EC 3.6.5.-)
Where:
  G alpha (q):GDP:RGS = complex of GDP, RGS1,2,3,4,5,13,16,17,18,19,21, G-protein alpha (q/11/14/15)
Evidence (PubMed): 18434541, 12120503
Next: step 6

6. G alpha (q):RGS dissociates to inactive G alpha (q)
Reaction: G alpha (q):GDP:RGS -> G-protein alpha (q/11):GDP + RGS1,2,3,4,5,13,16,17,18,19,21
Location: plasma membrane
Evidence (PubMed): 18434541, 12120503

7. G alpha (q) auto-inactivates by hydrolysing GTP to GDP
Reaction: G protein alpha:GTP complex -> G-protein alpha (q/11):GDP
Location: plasma membrane
Catalysed by: G protein alpha:GTP complex, GTPase activity (EC 3.6.5.-)
Activators (+): RGS proteins active for G alpha (q)
Where:
  RGS proteins active for G alpha (q) = any of Homologues of RGS2, rgs-2, Homologues of RGS18, rgs-4
Evidence (PubMed): 7937899
Follows, from another pathway: Thrombin-activated PARs:Gq (active) dissociate
Next: step 8

8. Inactive G alpha (q) reassociates with G beta:gamma
Reaction: G-protein alpha (q/11):GDP + G-protein beta-gamma complex -> Heterotrimeric G-protein Gq/11 (inactive)
Location: plasma membrane
Evidence (PubMed): 16923326, 15951850
Follows, from another pathway: PDCL promotes formation of G-beta:G-gamma heterodimers

9. G alpha (q) inhibits PI3K alpha
Reaction: G protein alpha:GTP complex [plasma membrane] + PI3K [cytosol] -> G-protein alpha (q/11):PI3K alpha [plasma membrane]
Where:
  PI3K = complex of age-1, aap-1
  G-protein alpha (q/11):PI3K alpha = complex of G protein alpha:GTP complex, PI3K
Evidence (PubMed): 16268778, 18515384
Follows, from another pathway: Thrombin-activated PARs:Gq (active) dissociate

10. GRK2 sequesters activated Gq
Reaction: G protein alpha:GTP complex + GRK2 (grk-2) -> G-protein alpha (q):GRK2
Location: plasma membrane
Where:
  G-protein alpha (q):GRK2 = complex of G protein alpha:GTP complex, GRK2 (grk-2)
Evidence (PubMed): 10727532, 10567430, 16339447, 18936096
Follows, from another pathway: Thrombin-activated PARs:Gq (active) dissociate

11. G alpha (q) binds to Trio family RhoGEFs
Reaction: G protein alpha:GTP complex [plasma membrane] + unc-73(1-3097) [cytosol] -> G-protein alpha (q/11):Trio family RhoGEFs [plasma membrane]
Where:
  G-protein alpha (q/11):Trio family RhoGEFs = complex of G protein alpha:GTP complex, unc-73(1-3097)
Evidence (PubMed): 17942708, 18936096
Follows, from another pathway: Thrombin-activated PARs:Gq (active) dissociate

12. PLC-beta hydrolyses PIP2 to DAG and IP3
Reaction: PLC-beta:G-alpha(q/11):PIP2 -> PLC-beta:G-alpha(q/11):DAG:IP3
Location: plasma membrane
Catalysed by: Activated PLC beta 1/4, C-type glycerophospholipase activity (active unit: PLCB4 (egl-8)) (EC 3.1.4.3)
Where:
  PLC-beta:G-alpha(q/11):PIP2 = complex of Activated PLC beta 1/4, PIP2
  Activated PLC beta 1/4 = complex of G protein alpha:GTP complex, PLCB4 (egl-8)
  PIP2 = 1-phosphatidyl-1D-myo-inositol 4,5-bisphosphate(5-)
  PLC-beta:G-alpha(q/11):DAG:IP3 = complex of IP3, Activated PLC beta 1/4, DAG
  IP3 = 1D-myo-inositol 1,4,5-trisphosphate(6-)
  DAG = 1,2-diacyl-sn-glycerol
Evidence (PubMed): 2841328, 11015615
Leads on, in another pathway, to: Activation of conventional Protein Kinase C; Activation of Protein Kinase C novel isoforms; DAG activation of TRPC channels; Binding of IP3 to IP3 receptor; DAG kinase produces phosphatidic acid from DAG; DAG is metabolized by DAGL to 2-AG

Participating genes (sub-pathways included) (83): A0A2C9C3A4, AH9.4, F16C3.1, F28C10.3, F35H10.10, H09F14.1, Y50D7A.13, ZC266.1, ZK813.5, aap-1, abhd-12, age-1, apl-1, crh-1, dagl-2, dcar-1, dgk-1, dgk-2, dgk-3, dgk-4, dgk-5, dop-6, egl-30, egl-8, gar-1, gar-2, gar-3, gnrr-1, gnrr-4, gpb-1, gpb-2, gpc-1, gpc-2, grk-2, itr-1, let-23, let-60, mgl-2, mpk-1, mpk-2, nex-3, nmur-1, nmur-2, npr-14, npr-15, npr-16, npr-17, npr-18, npr-21, npr-23, npr-24, npr-26, npr-27, npr-28, npr-31, npr-32, npr-33, npr-4, pkc-1, pkc-2, rgs-1, rgs-10, rgs-11, rgs-2, rgs-3, rgs-4, rgs-6, rgs-7, rgs-8.1, rgs-9, rskn-1, sem-5, ser-5, sos-1, spe-41, tkr-1, tpa-1, trhr-1, trp-1, unc-73, zmp-2, zmp-3, zmp-5

Pathway: G alpha (q) signalling events
Reactome R-CEL-416476

Parent pathway: GPCR downstream signalling
Sub-pathways:
- Gastrin-CREB signalling pathway via PKC and MAPK
- Effects of PIP2 hydrolysis

Evidence (PubMed): 16102047, 9770463, 9296496, 18434541, 19212139